7,8-dihydroneopterin triphosphate biosynthesis in Mesorhizobium metallidurans STM 2683

Class: Cofactor biosynthesis. Proteins placed by automatic annotation (unreviewed entries).

Sub-pathway: 7,8-dihydroneopterin triphosphate from GTP
Step 1 of 1: GTP cyclohydrolase I (EC 3.5.4.16). Genes: folE (MESS2_510069, M5ETI0)
  GTP + H2O = 7,8-dihydroneopterin 3'-triphosphate + formate + H(+) [RHEA:17473]
